GPCRs, class C metabotropic glutamate, pheromone
Canis familiaris pathway, WikiPathways WP501
This pathway was inferred from Homo sapiens pathway WP501.gpml (WP501_r117742) with a 100.0% conversion rate.
Classified as: G protein mediated signaling pathway

This pathway was created using the GPCRDB (Horn et al., 1998), http://www.gpcr.org/7tm/ (originally at http://www.cmbi.kun.nl/7tm/). The groupings are based on the GPCR phylogenetic tree available from the GPCRDB and the training sets used by Karchin et al. (Bioinformatics, 2002, pg. 147-159). The labels indicate children and grandchildren of the various classes of GPCRs as described by these references.


Also drawn, without a connecting line: Group object (GRM1, GRM5, GRM2, GRM3, GRM8, GRM4, GRM7, GRM6); Group object (GPRC5D, GPRC5C, GPRC5B, GPRC5A); Group object (GABBR1, GABBR2); CASR

Members (15): GRM1, GRM5, GRM2, GRM3, GRM8, GRM4, GRM7, GRM6, CASR, GABBR1, GABBR2, GPRC5D, GPRC5C, GPRC5B, GPRC5A

Diagram labels: GABA-B; Metabotropic glutamate; Orphan GPRC5; Metabotropic glutamate other
References:
- Karchin R et al. (2002) Classifying G-protein coupled receptors with support vector machines. Bioinformatics. PMID 11836223
- Horn F et al. (1998) GPCRDB: an information system for G protein-coupled receptors. Nucleic Acids Res. PMID 9399852